Organism: Planobispora longispora. Proteins placed by automatic annotation (unreviewed entries).

Sub-pathway: UDP-alpha-D-glucuronate from UDP-alpha-D-glucose
Step 1 of 1: UDP-glucose 6-dehydrogenase (EC 1.1.1.22). Genes: Plo01_08570 (A0A8J3RLD5), algD (Plo01_26340, A0A8J3W552)
  UDP-alpha-D-glucose + 2 NAD(+) + H2O = UDP-alpha-D-glucuronate + 2 NADH + 3 H(+) [RHEA:23596]

Pathway: UDP-alpha-D-glucuronate biosynthesis (nucleotide-sugar biosynthesis) in Planobispora longispora.
